Glycoside Hydrolase family GH30
===============================

CAZy family.
Mechanism: Retaining e
Clan: GH-A
3D Structure Status: ( β / α ) 8 barrel
Catalytic Nucleophile/Base: Glu (experimental)
Catalytic Proton Donor: Glu (inferred)
Note: Following St John et al. [FEBS Letters 584:4435-4441 (2010); PMID: 20932833] several GH5 subfamilies have been reassigned to GH30. The subfamilies in GH30 are now indicated.

Activities (name, then the residues and bonds around the reacting bond, then the reactant):
EC 3.2.1.8: xylan endo-b-1,4-xylosidase bDXylp 1,4 bDXylp 1,4 bDXylp 1,4 bDXylp H2O
EC 3.2.1.21: b-glucosidase [bDGlcp 1,X alcohol H2O
EC 3.2.1.37: xylan exo-b-1,4-xylosidase [bDXylp 1,4 bDXylp 1,4 bDXylp H2O
EC 3.2.1.38: b-fucosidase [bDFucp 1,X alcohol H2O
EC 3.2.1.45: ceramide b-glucosidase [bDGlcp 1,X ceramide H2O
EC 3.2.1.75: pustulan endo-b-1,6-glucosidase bDGlcp 1,6 bDGlcp 1,6 bDGlcp 1,6 bDGlcp H2O
EC 3.2.1.136: glucuronoarabinoxylan endo-b-1,4-xylosidase (aDGlcpA-1,2)bDXylp 1,4 bDXylp 1,4 bDXylp 1,4 bDXylp H2O
EC 3.2.1.156: reducing end xylan exo-b-1,4-xylosidase bDXylp 1,4 bDXylp 1,4 DXylp] H2O
EC 3.2.1.164: galactan endo-b-1,6-galactosidase bDGalp 1,6 bDGalp 1,6 bDGalp 1,6 bDGalp H2O
EC 3.2.1.167: baicalin b-glucuronidase [bDGlcpA 1,X baicalein H2O
EC 3.2.1.213: galactan exo-b-1,6-galactobiosidase [bDGalp 1,6 bDGalp 1,6 bDGalp 1,6 bDGalp H2O
EC 3.2.1.-: glucuronoxylan endo-b-1,4-xylosidase (bDGlcpA-1,2)bDXylp 1,4 bDXylp 1,4 bDXylp 1,4 bDXylp H2O
EC 3.2.1.-: gentiobiose b-1,6-glucosidase [bDGlcp 1,6 DGlcp] H2O
EC 3.2.1.-: glucuronoxylan exo-b-1,4-xylobiosidase [bDXylp 1,4 bDXylp 1,4 bDXylp 1,4 (bDGlcpA_4OMe-1,2)bDXylp H2O
EC 3.2.1.-: arabinogalactan exo-b-1,6-galactobiosidase [bDGalp 1,6 bDGalp 1,6 bDGalp 1,3 bDGalp H2O
EC 3.2.1.-: exo-b-1,4-xylobiosidase [bDXylp 1,4 bDXylp 1,4 bDXylp 1,4 bDXylp H2O
EC 3.2.1.-: b-D-xylosidase [bDXylp 1,X alcohol H2O
Characterized enzymes:
non-reducing terminal-specific xylobiohydrolase (AcXbh30A; HcXyn30A; Clocl_1795), EC 3.2.1.- - Acetivibrio clariflavus DSM 19732; GenBank AEV68404.1; UniProt G8LU16; PDB 7N6H, 7N6O; subfamily 10
endoxylanase (AcXyn30B; AcXyn30B_12; Clocl_2746), EC 3.2.1.8, 3.2.1.136 - Acetivibrio clariflavus DSM 19732; GenBank AEV69300.1; UniProt G8M2Z1; subfamily 12
glucuronoxylan xylanohydrolase (CtXyn30; CtXynGH30; Cthe_3012) (Xyn30A), EC 3.2.1.136 - Acetivibrio thermocellus ATCC 27405; GenBank ABN54208.1; UniProt A3DJS9; PDB 4CKQ, 4UQ9, 4UQA, 4UQB, 4UQC, 4UQD, 4UQE, 5A6L, 5A6M, 9RDG; subfamily 8
xylanase VI / D (XynD), EC 3.2.1.8 - Aeromonas caviae ME-1; GenBank AAB63573.1; UniProt O24852; subfamily 8
xylan endo-β-1,4-xylosidase (AchXyn30A; DFR58_1374), EC 3.2.1.8 - Anaerobacterium chartisolvens DSM 27016; GenBank RCX09290.1; PDB 9YWN; subfamily 12
glucuronoxylan-specific endo-β-1,4-xylanase (XynC) (Xyn30A), EC 3.2.1.- - Bacillus licheniformis SVD1; GenBank BAL45490.1; UniProt H1ACZ7; subfamily 8
xylanase 5B (Xyn5B), EC 3.2.1.- - Bacillus sp. BP7; GenBank ADM15019.1; UniProt E1ACF9; subfamily 8
endo-β-1,4-xylanase (Xyl), EC 3.2.1.8 - Bacillus subtilis NC1 / WRL101; GenBank BAL46916.1; UniProt H3K352; subfamily 8
glucuronoxylan xylanohydrolase (feraxanase) / xylanase C (XynC; BsXynC; YnfF; BSU18150), EC 3.2.1.8, 3.2.1.136 - Bacillus subtilis subsp. subtilis str. 168; GenBank CAA97612.1; UniProt A0A6M4JGU4, Q45070; PDB 3GTN, 3KL0, 3KL3, 3KL5; subfamily 8
[fungal β-glucan] endo-β-1,6-glucanase (BcellWH2_02537; BACWH2_2367), EC 3.2.1.75 - Bacteroides cellulosilyticus WH2; GenBank ALJ59776.1; UniProt A0A0P0FQB6; subfamily 3
glucuronoxylanase (BoXynC; BoGH30; BoXyn30A; Xync_2;BACOVA_03432; Bovatus_03728) (Xyn30A), EC 3.2.1.136 - Bacteroides ovatus ATCC 8483; GenBank ALJ48333.1; UniProt A0AAN3A685, A7M005; subfamily 8
endo-β-1,6-glucanase (BT3312; BT_3312), EC 3.2.1.75 - Bacteroides thetaiotaomicron VPI-5482; GenBank AAO78418.1; UniProt Q8A2J3; PDB 5NGK, 5NGL; subfamily 3
β-xylosidase (BbXyl; XylB; XylBK-110), EC 3.2.1.- - Bifidobacterium breve K-110; GenBank ABX45137.1; UniProt B1P195; subfamily 2
galactan exo-β-1,6-galactobiohydrolase (non-reducing end) (Bl1,6Gal; BLLJ_1841), EC 3.2.1.213 - Bifidobacterium longum subsp. longum JCM 1217; GenBank BAJ67505.1; UniProt A0A401ETL2; subfamily 5
xylan endo-β-1,4-xylosidase (CGSCsYakCAS_04919) (Xyn30A), EC 3.2.1.8 - Cellulosilyticum ruminicola CGMCC 1.5065; GenBank ACZ98597.1; UniProt D2KFJ5; subfamily 8
glucuronoxylanase (CrXyl30), EC 3.2.1.8 - Cellulosilyticum ruminicola MMBC-1; GenBank UZE89494.1; UniProt A0A9E8BZS4; subfamily 8
endo-β-1,6-glucanase (Cpin_4356; CpGlu30A; CpCBM92C), EC 3.2.1.75 - Chitinophaga pinensis DSM 2588; GenBank ACU61803.1; UniProt A0A979GT36; subfamily 3
xylanase (CaXyn30A; CAP0119; CA_P0119) (Xyn30A), EC 3.2.1.8 - Clostridium acetobutylicum ATCC 824; GenBank AAK76864.1; UniProt Q97TI2; PDB 5CXP; subfamily 8
glucuronoxylanase (CaXyn30B; CAP0118; CA_P0118) (Xyn30B), EC 3.2.1.- - Clostridium acetobutylicum ATCC 824; GenBank AAK76863.1; UniProt Q97TI3; subfamily 8
glucuronoxylanase / glucuronoxylan-specific endo-β-1,4-xylanase (XynA; EcXyn30A; EcDXyn30A) (Xyn30A), EC 3.2.1.8, 3.2.1.136 - Dickeya chrysanthemi D1; GenBank AAB53151.1; UniProt Q46961; PDB 1NOF, 2Y24; subfamily 8
laminarin-debranching β-1,6-glucosidase (FbGH30; FORMB_24730), EC 3.2.1.- - Formosa sp. Hel1_33_131; GenBank AOR29490.1; UniProt A0A1D7Y224; subfamily 1
β-glucuronidase (LcGUS30), EC 3.2.1.167 - Levilactobacillus brevis subsp. coagulans FERM BP-4693; GenBank BAO73305.1; UniProt A0A024F9Q4; subfamily 9
xylanase (Xyl2090;MROS_2090), EC 3.2.1.8 - Melioribacter roseus P3M-2; GenBank AFN75320.1; UniProt I6Z823; subfamily 8
glucuronoxylan-specific xylanase (Xyn30D), EC 3.2.1.136 - Paenibacillus barcinonensis BP-23; GenBank AEY82463.1; UniProt H6WCZ0; PDB 4QAW; subfamily 8
glucuronoxylan-specific xylanase (Xyn30A), EC 3.2.1.8 - Paenibacillus favisporus CC02-N2; GenBank AHA38215.1; UniProt U6BPI6; subfamily 8
non-reducing terminal-specific xylobiohydrolase (PpXbh30A), EC 3.2.1.- - Paenibacillus psychroresistens; GenBank WP_162463230.1; subfamily 10
endo-β-1,6-glucanase (PsGly30A), EC 3.2.1.75 - Paenibacillus sp. GKG; GenBank WQB51303.1; subfamily 3
xylanase 3 (Xyn3), EC 3.2.1.8 - Paenibacillus sp. W-61; GenBank BAA13641.1; UniProt P70733; subfamily 8
β-glucosidase active on pNP-β-D-cellobioside (F592DRAFT_01930), EC 3.2.1.21 - Parabacteroides gordonii DSM 23371; GenBank WP_028726386.1; UniProt A0A0F5JMG3; subfamily 6
non-reducing terminal-specific xylobiohydrolase (PcXbh30A; Bccel_4177), EC 3.2.1.- - Pseudobacteroides cellulosolvens ATCC 35603 = DSM 2933; GenBank KNY28903.1; UniProt A0A0L6JSW0; subfamily 10
endo-β-1,4-xylanase (C7I;CpC7I;CpXyn30A;Cpap_2855) (Xyn30A), EC 3.2.1.8 - Ruminiclostridium papyrosolvens DSM 2782; GenBank EGD48159.1; UniProt F1TBY8; PDB 4FMV; subfamily 8
xylanase (GH30A-CE;RUM_18530) (Xyn30A), EC 3.2.1.8 - Ruminococcus champanellensis 18P13 = JCM 17042; GenBank CBL17903.1; UniProt D4LE58; PDB 8VG9; subfamily 8
exo-β-1,6-galactanase (RfGH30), EC 3.2.1.- - Ruminococcus flavefaciens; GenBank WP_009984668.1; subfamily 5
endo-β-1,6-glucanase / laminarin-debranching β-1,6-glucosidase 30B (Sde_2994) (Gly30B), EC 3.2.1.75, 3.2.1.- - Saccharophagus degradans 2-40; GenBank ABD82251.1; UniProt Q21GC8; subfamily 3
β-glucosidase / β-glucosylceramidase (SrfJ; STM4426), EC 3.2.1.45 - Salmonella enterica subsp. enterica serovar Typhimurium str. LT2; GenBank AAL23246.1; UniProt H9L4C2, Q9KIJ7; PDB 2WNW; subfamily 1
β-D-fucosidase A (FucA; PbFucA; Pb280; ORF0280; PBR_0285), EC 3.2.1.38 - Segatella baroniae B14; GenBank EFI72736.1; UniProt D8DV06; subfamily 4
β-D-fucosidase B (FucB; PbFucB; Pb281; ORF0281; PBR_0286), EC 3.2.1.38 - Segatella baroniae B14; GenBank EFI72737.1; UniProt D8DV07; subfamily 4
endo-β-1,6-galactanase (Sa1,6Gal5A;SAV5205) (1,6Gal5A), EC 3.2.1.164 - Streptomyces avermitilis MA-4680 = NBRC 14893; GenBank BAC72917.1; UniProt Q82CY3; subfamily 5
glucuronoxylan-specific xylanase (StXyn30A) (Xyn30A), EC 3.2.1.8 - Streptomyces turgidiscabies C56; GenBank WP_006381841.1; UniProt L7EXY1; subfamily 8
xylanase (XYL13A), EC 3.2.1.8 - uncultured bacterium; GenBank AQQ75134.1; subfamily 8
β-xylosidase (RuXyn2), EC 3.2.1.37 - uncultured rumen bacterium; GenBank ADO20355.1; UniProt E3TBJ4; subfamily 2
β-1,6-glucanase (Neg1; Afu8g07120; AFUA_8G07120), EC 3.2.1.75 - Aspergillus fumigatus Af293; GenBank EAL85472.1; UniProt Q4WBR2; subfamily 3
endo-β-1,6-glucanase (AnEngA; M747DRAFT_323760), EC 3.2.1.75 - Aspergillus niger ATCC 13496; GenBank RDH19634.1; UniProt A0A370BVV5; subfamily 3
exo-β-1,4-xylanase (XylD) (acidic), EC 3.2.1.37 - Bispora sp. MEY-1; GenBank ADG62369.1; UniProt D6MYS9; subfamily 7
endo-β-1,6-glucanase (GH30A), EC 3.2.1.75 - Coprinopsis cinerea; GenBank QLF98392.1; UniProt A0A7D5FSA5; subfamily 3
β-fucosidase (BgalA;FpGH30), EC 3.2.1.38 - Fomitopsis palustris FFPRI 0507; GenBank QDV59707.1; UniProt A0A5B8GWC9; subfamily 11
acid β-glucosidase 1 / β-glucocerebrosidase 1 (Gba1; Gba; GC; GCase; LOC82008) (lysosomal), EC 3.2.1.45 - Homo sapiens; GenBank AAA35873.1; UniProt A0A068F579, A0A068F658, A0A068F753, A0A068FB60, A0A223PQI4, B2R6A7, B4DHT6, B4DMV8, B7Z6E6, B7Z6S9, B7Z731, B7Z7G9, P04062; PDB 1OGS, 1Y7V, 2F61, 2J25, 2NSX, 2NT0, 2NT1, 2V3D, 2V3E, 2V3F, 2VT0, 2WCG, 2WKL, 2XWD, 2XWE, 3GXD, 3GXF, 3GXI, 3GXM, 3KE0, 3KEH, 3RIK, 3RIL, 5LVX, 6MOZ, 6Q1N, 6Q1P, 6Q6K, 6Q6L, 6Q6N, 6T13, 6TJJ, 6TJK, 6TJQ, 6TN1, 6YTP, 6YTR, 6YUT, 6YV3, 6Z39, 6Z3I, 7NWV, 8AWK, 8AWR, 8AX3, 8P3E, 8P41, 9ELB, 9ELC, 9ENA, 9F9Z, 9FA3, 9FA6, 9FAD, 9FAL, 9FAY, 9FAZ, 9FB2, 9FDI, 9FJF; subfamily 1
glucan endo-β-1,6-glucosidase (PUS30; LePus30A) (Pus30A), EC 3.2.1.75 - Lentinula edodes H600; GenBank BAK52530.1; UniProt F8WPI4; subfamily 3
xylanase (Mi-Xyl1; Xyl-1), EC 3.2.1.8 - Meloidogyne incognita; GenBank AAF37276.1; UniProt Q9NHE0; subfamily 8
β-glucosidase 1 / β-glucocerebrosidase / β-glucosylceramidase (Gba;GBA;Gba1), EC 3.2.1.45 - Mus musculus; GenBank AAA37671.1; UniProt P17439; subfamily 1
β-1,6-glucanase (Neg1; Neg-1), EC 3.2.1.75 - Neurospora crassa IFO6068; GenBank BAB91213.1; UniProt Q7M4T0; subfamily 3
β-1,6-glucanase (Neg1; NCU04395.1/29E8.200), EC 3.2.1.75 - Neurospora crassa OR74A; GenBank CAF06053.1; UniProt Q7M4T0; subfamily 3
endo-β-1,6-galactanase (6Gal; Nc6GAL; NCU09702.1), EC 3.2.1.164 - Neurospora crassa OR74A; GenBank XP_330352.1; UniProt Q7S2S4; subfamily 5
endo-β-1,4-xylanase 30B (Pp08282) (Xyn30B), EC 3.2.1.8 - Penicillium parvum 4-14 / CCTCC M2015404; GenBank XQT18480.1; subfamily 7
endo-β-1-6-glucanase (PsEngA; Neg1; N7473_009603), EC 3.2.1.75 - Penicillium subrubescens IBT 31985; GenBank KAJ5886929.1; subfamily 3
arabinogalactan exo-β-1,6-galactobiosidase (PsGbhA; N7473_007361), EC 3.2.1.- - Penicillium subrubescens IBT 31985; GenBank KAJ5891133.1; subfamily 5
glucuronoxylan endo-β-1,4-xylanase (PsExlA; N7473_007826), EC 3.2.1.8 - Penicillium subrubescens IBT 31985; GenBank KAJ5891598.1; subfamily 7
β-glucosidase (Bgx1; BGX1), EC 3.2.1.21 - Phytophthora infestans 88069; GenBank AAK19754.1; UniProt Q9AT27; subfamily 1
endo-β-1,6-glucanase (TeEngA; T310_9533), EC 3.2.1.75 - Rasamsonia emersonii CBS 393.64; GenBank KKA16817.1; UniProt A0A0F4YF19; subfamily 3
exo-β-1,4-xylobiosidase (TeXbhA; T310_8068), EC 3.2.1.- - Rasamsonia emersonii CBS 393.64; GenBank KKA17994.1; UniProt A0A0F4YIE4; subfamily 7
arabinogalactan exo-β-1,6-galactobiosidase (ShGbhA; STEHIDRAFT_99993), EC 3.2.1.- - Stereum hirsutum FP-91666 SS1; GenBank EIM85030.1; subfamily 11
bifunctional glucuronoxylanase / xylobiohydrolase (SlXyn30A; AWJ20_568) (Xyn30A), EC 3.2.1.-, 3.2.1.- - Sugiyamaella lignohabitans CBS 10342; GenBank ANB12318.1; UniProt A0A161HKM6; subfamily 7
endo-β-1,6-glucanase (TaEngA; UA08_02966), EC 3.2.1.75 - Talaromyces atroroseus IBT 11181; GenBank OKL62582.1; UniProt A0A225ALZ8; subfamily 3
reducing end-specific exoxylanase A (Xyn30A; TCE0_047r17950) (Xyn30A), EC 3.2.1.156 - Talaromyces cellulolyticus Y-94; GenBank GAM43270.1; UniProt A0A0B8MZ29; PDB 8IDP, 8IDQ; subfamily 7
bifunctional endo-glucuronoxylanase and exo-xylobiohydrolase (TcXyn30B) B (Xyn30B; TCE0_018f06110) (Xyn30B), EC 3.2.1.37, 3.2.1.- - Talaromyces cellulolyticus Y-94; GenBank GAM36763.1; UniProt A0A4V8H018, A0A510NXC4; PDB 6IUJ, 6KRL, 6KRN; subfamily 7
endoxylanase C (TcXyn30C; TCE0_039f12750), EC 3.2.1.8, 3.2.1.- - Talaromyces cellulolyticus Y-94; GenBank GAM40414.1; UniProt A0A6N4SL16; PDB 6M5Z; subfamily 7
endo-β-1,4-xylanase active on arabinoxylan and glucuronoxylan (XynC; XYNC; GH30), EC 3.2.1.8 - Talaromyces purpureogenus ATCC MYA-38; GenBank AKH40280.1; UniProt A0A0F7KIJ8; subfamily 7
bifunctional glucuronoxylan endo-β-1,4-xylosidase / exo-β-1,4-xylosidase (ExlA; TtExlA; TtXyn30A; MYCTH_38558) (Xyn30A), EC 3.2.1.-, 3.2.1.-, 3.2.1.- - Thermothelomyces thermophilus ATCC 42464; GenBank AEO55025.1; UniProt G2Q1N4; PDB 7NCX, 7O0E, 8C48, 8CBC, 8P67; subfamily 7
exo-β-1,4-xylobiosidase (TtXbhA; Gxhl; MYCTH_101800), EC 3.2.1.- - Thermothelomyces thermophilus ATCC 42464; GenBank AEO57693.1; UniProt G2QEB0; subfamily 7
arabinogalactan exo-β-1,6-galactobiosidase (TvGbhI; TRAVEDRAFT_66957), EC 3.2.1.- - Trametes versicolor FP-101664 SS1; GenBank EIW53353.1; subfamily 11
β-1,6-glucanase (BGN16.3; P2), EC 3.2.1.75 - Trichoderma harzianum; GenBank CAC80492.1; UniProt B9VQ17, Q8J0I9; subfamily 3
glucuronoxylan hydrolase (xylanase cleaving 4-Me-GlcA or GlcA-substituted xylan) (XYN VI; TRIREDRAFT_69276), EC 3.2.1.- - Trichoderma reesei QM6a; GenBank EGR45006.1; UniProt G0RV92; subfamily 7
exo-xylanase IV (Xyn4;XYN IV), EC 3.2.1.156 - Trichoderma reesei Rut C30; GenBank AAP64786.1; subfamily 7
endo-β-1,6-galactanase (6GAL; Tv6GAL; Tv1,6Gal5A) (1,6Gal5A), EC 3.2.1.164 - Trichoderma viride; GenBank BAC84995.1; UniProt Q76FP5; subfamily 5
β-xylosidase (BxyL), EC 3.2.1.37 - Bifidobacterium adolescentis INT57; GenBank ABC55722.1; UniProt Q2MJJ7; subfamily 2
endo-β-1,4-xylanase (XynA), EC 3.2.1.8 - Erwinia chrysanthemi P860219; GenBank AAL16415.1; UniProt Q938A4; subfamily 8
β-1,6-glucanase (Neg1;Afu8g07120) (6625), EC 3.2.1.75 - Aspergillus fumigatus Af293; GenBank XP_747510.1; subfamily 3
β-1,6-glucanase (Bgn16.3;P2), EC 3.2.1.75 - Hypocrea lixii; GenBank ACM42429.1; UniProt Q8J0I9; subfamily 3
endo-β-1,6-galactanase (6Gal;Nc6GAL;NCU09702.1), EC 3.2.1.164 - Neurospora crassa OR74A; GenBank EAA29705.1; subfamily 5